Organism: Arabidopsis thaliana
Source: MapMan bin assignment (PLAZA 5.0)

SOS (Salt Overly Sensitive) signalling pathway (8):
SOS3, SOS2, NHX8, SOS4, CBL10, SOS5, SOS1, CIPK8

Gibberellin-abscisic acid signalling pathways crosstalk (6):
- GAI (GRAS family transcription factor family protein)
- RGL1 (RGA-like 1)
- RGA1 (GRAS family transcription factor family protein)
- RGL3 (RGA-like protein 3)
- RGL2 (RGA-like 2)
- XERICO (RING/U-box superfamily protein)

MapMan bin: External stimuli response > salinity
Identifier: 26.6
Parent bin: External stimuli response
Child terms with annotated genes: External stimuli response > salinity > SOS (Salt Overly Sensitive) signalling pathway (8); External stimuli response > salinity > gibberellin-abscisic acid signalling pathways crosstalk (6)
